ethene biosynthesis I (plants)

Organism: Oryza sativa japonica
Source: OryzaCyc PMN 17 (computationally predicted pathway/genome database)

Reaction steps:
1. ATP + L-methionine + H2O => S-adenosyl-L-methionine + phosphate + pyrophosphate (EC 2.5.1.6; S-ADENMETSYN-RXN)
   enzyme: S-adenosyl-L-methionine synthetase, encoded by SAMS2 (Os01g0323600); evidence: PMID 9375784, 7972513. Note: A cDNA library prepared from rice seedling was screened using a carnation SAMS cDNA as a heterologous probe [PMID 9375784]. Two cDNAs were identified, isolated, and sequenced. One of those clones, SAMS1, has been reported previously [PMID 7972513], while the other clone, named SAMS2, was novel. The deduced amino acid sequences are very similar (90-94%) to the homologous enzymes from other plants, and are 60-62% identical to enzymes from yeast, rat and human [PMID 9375784]. SAMS2 transcripts continuously accumulated during growth, up to the 14-day-growth period tested. Accumulation of the transcript was induced by NaCl treatment, suggesting the enzyme may play a role in the response of the cells to salt stress [PMID 9375784].
   enzyme: methionine adenosyltransferase, encoded by Os07g0477250, Os01g0207300, Os05g0135700, Os01g0293000
2. S-adenosyl-L-methionine => H+ + S-methyl-5'-thioadenosine + 1-aminocyclopropane-1-carboxylate (EC 4.4.1.14; 4.4.1.14-RXN)
   enzyme: 1-aminocyclopropane-1-carboxylate synthase, encoded by Os06g0130400, Os05g0319200, Os03g0727600, Os05g0196600, Os04g0578000, Os01g0192900
3. L-ascorbate + 1-aminocyclopropane-1-carboxylate + dioxygen => H2O + ethene + dehydroascorbate + hydrogen cyanide + CO2 (EC 1.14.17.4; ETHYL-RXN)
   enzyme: aminocyclopropanecarboxylate oxidase, encoded by Os01g0580500, Os06g0573900, Os01g0830500, Os05g0149400, Os11g0186900, Os09g0451000, Os05g0149300, Os02g0771600, Os09g0451400

Genes (20): SAMS2, Os07g0477250, Os01g0207300, Os05g0135700, Os01g0293000, Os06g0130400, Os05g0319200, ACS1, Os05g0196600, Os04g0578000, Os01g0192900, Os01g0580500, Os06g0573900, Os01g0830500, Os05g0149400, Os11g0186900, Os09g0451000, Os05g0149300, Os02g0771600, Os09g0451400

Identifier: ETHYL-PWY
Pathway class: Ethene Biosynthesis
References: PMID 10996253

Summary:
Supporting evidence for this pathway in Oryza sativa Japonica Group: This pathway is on the list of Ubiquitous Plant Pathways (UPP) that was generated for the COMET project, which includes pathways that are thought to be present in all or most land plants. All UPP pathways are automatically imported into databases regardless of Pathologic predictions. Summary from MetaCyc: General Background Ethene (also known as ethylene) is known in plants, fungi and bacteria. In plants, ethene is an important hormone that regulates plant growth and development. It is well-known as a fruit-ripening hormone and is biologically active in trace amounts. Ethene also plays a general role as a growth inhibitor in promoting leaf and flower senescence and abscission. All plants produce ethene from L-methionine (as described here). In addition, two alternative ethene biosynthetic pathways have been reported from microorganisms. Most microorganisms produce only trace amounts of ethene via the 4-(methylsulfanyl)-2-oxobutanoate (KMBA) pathway (see ethene biosynthesis III (microbes)). In that route ethene is produced non-enzymatically by hydroxyl radicals that are produced from molecular oxygen by an NADH:Fe(III)EDTA oxidoreductase [PMID 3541827, 2792734]. In the second microbial pathway, which is found mostly in members of the Pseudomonas syringae group, ethene is formed enzymatically from 2-oxoglutarate (see ethene biosynthesis II (microbes)). Being the simplest unsaturated organic molecule, ethene is the building block for synthetic polymers including plastics such as polyethylene. Large amounts of ethylene are currently produced in a chemical process from fossil fuels. It is the organic compound that has the highest annual global production. About This Pathway In plants, methionine is the only known precursor of ethene biosynthesis. Ethene is synthesized from L-methionine through intermediates S-adenosyl-L-methionine (SAM) and 1-aminocyclopropane-1-carboxylate (ACC). Ethene synthesis can be induced by environmental stress and other plant growth hormones such as auxin. Its production and action can be inhibited by specific ethene production inhibitors such as silver and high concentration of CO2. The cloning and analysis of 1-aminocyclopropane-1-carboxylate synthase (ACC synthase, EC 4.4.1.14) genes from a number of plants show that they form a multigene family that are differentially regulated. The transcripts accumulate as a response to a variety of triggers such as ethene, hormones, wounding, ripening, senescence and pollination [PMID 10996253].
